Organism: Physcomitrium patens
Source: MapMan bin assignment (MapMan store resource 542)

Receptor component GET2 (1):
pp3c2_32720v3.1

Component GET3 (2):
pp3c17_16460v3.1 pp3c14_22160v3.1

Receptor component GET1 (1):
pp3c7_8860v3.1

GET4-GET5 scaffold subcomplex (2):
pp3c11_21230v3.1 pp3c7_7450v3.1

MapMan bin: Protein translocation > endoplasmic reticulum > GET post-translational insertion system
Identifier: 23.3.2
Parent bin: Protein translocation > endoplasmic reticulum
Child terms with annotated genes: Protein translocation > endoplasmic reticulum > GET post-translational insertion system > receptor component GET2 (1); Protein translocation > endoplasmic reticulum > GET post-translational insertion system > component GET3 (2); Protein translocation > endoplasmic reticulum > GET post-translational insertion system > receptor component GET1 (1); Protein translocation > endoplasmic reticulum > GET post-translational insertion system > GET4-GET5 scaffold subcomplex (2)
